Glycerol degradation via glycerol kinase pathway in Ramlibacter tataouinensis

Class: Polyol metabolism. Proteins placed by automatic annotation (unreviewed entries).

Sub-pathway: sn-glycerol 3-phosphate from glycerol
Step 1 of 1: glycerol kinase (EC 2.7.1.30). Genes: glpK (UC35_11910, A0A127JU30)
  glycerol + ATP = sn-glycerol 3-phosphate + ADP + H(+) [RHEA:21644]
